EMBL GEMs Chryseobacterium chaponense DSM 23145: Folate Metabolism
Organism: Chryseobacterium chaponense DSM 23145
10 reactions and 9 genes.
The model file names no subsystems; reactions are grouped by the subsystem or pathway that their identifiers have in BiGG, VMH, KEGG or MetaCyc, so a group may be only a fragment of its pathway.

- 7,8-Dihydrofolate + NADP+ ⇌ NADPH + Folate in the cytosol. Dihydrofolate reductase, encoded by WP_076385233.1.
- ATP + Formate + 5,6,7,8-Tetrahydrofolate → 10-Formyltetrahydrofolate + ADP + Phosphate in the cytosol. Formate-tetrahydrofolate ligase (EC 6.3.4.3), encoded by WP_076386192.1 or WP_076388410.1.
- H2O + 5,10-Methenyltetrahydrofolate ⇌ 10-Formyltetrahydrofolate + H+ in the cytosol. Methenyltetrahydrofolate cyclohydrolase (EC 3.5.4.9), encoded by WP_076386192.1 or WP_076388410.1.
- Glycolaldehyde + H2O + NAD+ → Glycolate + 2 H+ + NADH in the cytosol. Glycolaldehyde dehydrogenase (EC 1.2.1.21), encoded by WP_076384636.1 or WP_076387457.1.
- ATP + 2 Amino 4 hydroxy 6 hydroxymethyl 7 8 dihydropteridine → AMP + H+ + 2 Amino 4 hydroxy 6 hydroxymethyl 7 8 dihydropteridine diphosphate in the cytosol. 2-amino-4-hydroxy-6-hydroxymethyldihydropteridine diphosphokinase, encoded by WP_076385259.1.
- 4-Aminobenzoate + 2 Amino 4 hydroxy 6 hydroxymethyl 7 8 dihydropteridine diphosphate → Dihydropteroate + Diphosphate in the cytosol. Dihydropteroate synthase (EC 2.5.1.15), encoded by WP_076385557.1.
- 5,10-Methylenetetrahydrofolate + NADP+ ⇌ 5,10-Methenyltetrahydrofolate + NADPH in the cytosol. Methylenetetrahydrofolate dehydrogenase (NADP) (EC 1.5.1.5), encoded by WP_076386192.1.
- H2O + 5,10-Methenyltetrahydrofolate → 5-Formyltetrahydrofolate + H+ in the cytosol. Tetrahydrofolate aminomethyltransferase (EC 2.1.2.10), encoded by WP_076384357.1.
- 5-Formyltetrahydrofolate + H+ → H2O + 5,10-Methenyltetrahydrofolate in the cytosol. Aminomethyltransferase (EC 2.1.2.10), encoded by WP_076385005.1.
- 5,10-Methylenetetrahydrofolate + NAD+ → 5,10-Methenyltetrahydrofolate + NADH in the cytosol. Methylenetetrahydrofolate dehydrogenase  NAD (EC 1.5.1.15), no gene assigned.

Genes: WP_076385233.1, WP_076385557.1, WP_076385005.1, WP_076386192.1, WP_076388410.1, WP_076384636.1, WP_076387457.1, WP_076385259.1, WP_076384357.1